Glutamine biosynthesis in Ignavibacterium album JCM 16511

Genome GCF_000258405.1 (Other_Bacteria); 2 of 6 orthologous groups present.

- GdhA, Glutamate dehydrogenase (COG0334; EC 1.4.1.2;EC 1.4.1.4): IALB_RS01465 (WP_014559169.1, 415 aa), IALB_RS01480 (WP_014559172.1, 453 aa), IALB_RS14625 (WP_014561798.1, 447 aa)
  L-glutamate + NAD(+) + H2O = 2-oxoglutarate + NH4(+) + NADH + H(+); L-glutamate + NADP(+) + H2O = 2-oxoglutarate + NH4(+) + NADPH + H(+)
- GlnA, Glutamine synthetase (COG0174; EC 6.3.1.2): IALB_RS13470 (WP_014561562.1, 477 aa), IALB_RS13870 (WP_014561642.1, 460 aa)
  L-glutamate + NH4(+) + ATP = L-glutamine + ADP + phosphate + H(+)
Not found in this genome: GltB1 (COG0067), GltB2 (COG0069), GltB3 (COG0070), GltD (COG0493)
